Zinc influx into cells by the SLC39 gene family

Organism: Caenorhabditis elegans
Source: Reactome R-CEL-442380; GO: zinc ion transmembrane transport (GO:0071577)

Inferred computationally, by protein orthology, from the curated human pathway; names of forms and residue numbers follow that pathway's proteins.

PMID: 12659941, 12748861

Part of: Zinc transporters

Steps (the source gives no order):

Reaction 1: SLC39A1-4 transports Zn2+ from extracellular region to cytosol
Inputs: Zn2+ [extracellular region]
Outputs: Zn2+ [cytosol]
Catalyst: hZIP1-4 [plasma membrane], zinc ion transmembrane transporter activity
Where:
  hZIP1-4 = any of Homologues of SLC39A1, zipt-1, Homologues of SLC39A4
  Homologues of SLC39A1 = any of zipt-1, zipt-2.4, zipt-3, zipt-2.2, zipt-2.1, zipt-2.3
  Homologues of SLC39A4 = any of zipt-16(23-647), zipt-15(23-647)
PMID: 17550612, 10364181, 11301334, 12068297, 19755388, 18003899, 10610721, 10681536, 12032886
Leads on, in another pathway, to: NRAMP1 transports divalent metal ions across phagosomal membranes of macrophages (in Metal ion SLC transporters); ZnT5 transports zinc into the golgi apparatus (in Insulin processing); SLC30A8 transports Zn2+ from cytosol to secretory granule (in Insulin processing); ZnT8 transports zinc into the Golgi apparatus (in Insulin processing); ZnT5 transports zinc into secretory granules in pancreatic beta cells (in Insulin processing)

Reaction 2: ZIP6 and ZIP14 mediate zinc influx into cells
Inputs: Zn2+ [extracellular region]
Outputs: Zn2+ [cytosol]
Catalyst: ZIP6/ZIP14 [plasma membrane], zinc ion transmembrane transporter activity
Where:
  ZIP6/ZIP14 = any of zipt-15(31-492), Homologues of SLC39A6
  Homologues of SLC39A6 = any of zipt-16(29-755), zipt-15(29-755)
PMID: 12839489, 15642354
Leads on, in another pathway, to: NRAMP1 transports divalent metal ions across phagosomal membranes of macrophages (in Metal ion SLC transporters); ZnT5 transports zinc into the golgi apparatus (in Insulin processing); SLC30A8 transports Zn2+ from cytosol to secretory granule (in Insulin processing); ZnT8 transports zinc into the Golgi apparatus (in Insulin processing); ZnT5 transports zinc into secretory granules in pancreatic beta cells (in Insulin processing)

Reaction 3: ZIP7 mediates zinc efflux from the endoplasmic reticulum
Inputs: Zn2+ [endoplasmic reticulum lumen]
Outputs: Zn2+ [cytosol]
Catalyst: zipt-7.2 [endoplasmic reticulum membrane], zinc ion transmembrane transporter activity
PMID: 14525538
Leads on, in another pathway, to: NRAMP1 transports divalent metal ions across phagosomal membranes of macrophages (in Metal ion SLC transporters); ZnT1 mediates the efflux of zinc from the cell (in Zinc efflux and compartmentalization by the SLC30 family); ZnT5 transports zinc into the golgi apparatus (in Insulin processing); SLC30A8 transports Zn2+ from cytosol to secretory granule (in Insulin processing); ZnT8 transports zinc into the Golgi apparatus (in Insulin processing); ZnT5 transports zinc into secretory granules in pancreatic beta cells (in Insulin processing)

Reaction 4: ZIP8 mediates zinc influx into cells
Inputs: Zn2+ [extracellular region] + 2 HCO3- [extracellular region]
Outputs: Zn2+ [cytosol] + 2 HCO3- [cytosol]
Catalyst: SLC39A8-like proteins [plasma membrane], zinc ion transmembrane transporter activity
Where:
  HCO3- = hydrogencarbonate
  SLC39A8-like proteins = any of Homologues of SLC39A8, zipt-15(31-492)
  Homologues of SLC39A8 = any of zipt-16(1-460), zipt-15(1-460)
PMID: 19265717, 16638970, 18390834
Leads on, in another pathway, to: NRAMP1 transports divalent metal ions across phagosomal membranes of macrophages (in Metal ion SLC transporters); ZnT5 transports zinc into the golgi apparatus (in Insulin processing); SLC30A8 transports Zn2+ from cytosol to secretory granule (in Insulin processing); ZnT8 transports zinc into the Golgi apparatus (in Insulin processing); ZnT5 transports zinc into secretory granules in pancreatic beta cells (in Insulin processing)

Participating genes (9): zipt-1, zipt-15, zipt-16, zipt-2.1, zipt-2.2, zipt-2.3, zipt-2.4, zipt-3, zipt-7.2